Carbohydrate metabolism > sucrose metabolism > biosynthesis > cytosolic fructose-bisphosphate aldolase
Schrenkiella parvula, MapMan bin assignment (PLAZA 5.0)

Identifier: 3.1.2.2
Parent bin: Carbohydrate metabolism > sucrose metabolism > biosynthesis

Genes assigned to this bin (4):
Sp7g24480, Sp4g18760, Sp5g09400, Sp6g39030
